Glycosylphosphatidylinositol-anchor biosynthesis in Sulfobacillus harzensis

Class: Glycolipid biosynthesis. Proteins placed by automatic annotation (unreviewed entries).

Other members. Genes: HIJ39_08115 (A0A7Y0L445)
